# Alanine, aspartate and glutamate metabolism - Bradyrhizobium huanghuaihaiense CB3035
KEGG pathway bhua00250
Organism: Bradyrhizobium huanghuaihaiense CB3035
Derived from the reference map by orthology, which does not show that the pathway is active here.
Only part of this genome's gene assignments is listed here.
Class: Metabolism > Amino acid metabolism

Reactions:
  L-Glutamate <=> Ammonia + 2-Oxoglutarate. L-Glutamate + NADP+ + H2O <=> 2-Oxoglutarate + Ammonia + NADPH + H+ (R00248, EC 1.4.1.13). Catalysed by glutamate synthase (NADPH) large chain: gltB (N2603_04995).
  L-Glutamine + 2-Oxoglutarate => L-Glutamate. 2 L-Glutamate + NADP+ <=> L-Glutamine + 2-Oxoglutarate + NADPH + H+ (R00114, EC 1.4.1.13). Catalysed by glutamate synthase (NADPH) large chain: gltB.
  L-Glutamine => Ammonia + L-Glutamate. L-Glutamine + H2O <=> L-Glutamate + Ammonia (R00256, EC 3.5.1.2, 6.3.5.5). Catalysed by glutaminase: glsA (N2603_21425); carbamoyl-phosphate synthase large subunit: carB (N2603_06875); carbamoyl-phosphate synthase small subunit: carA (N2603_06910).
  L-Glutamine => Carbamoyl phosphate. 2 ATP + L-Glutamine + HCO3- + H2O <=> 2 ADP + Orthophosphate + L-Glutamate + Carbamoyl phosphate (R00575, EC 6.3.5.5). Catalysed by carbamoyl-phosphate synthase large subunit: carB; carbamoyl-phosphate synthase small subunit: carA.
  L-Glutamine => D-Glucosamine 6-phosphate. L-Glutamine + D-Fructose 6-phosphate <=> L-Glutamate + D-Glucosamine 6-phosphate (R00768, EC 2.6.1.16). Catalysed by glutamine---fructose-6-phosphate transaminase (isomerizing): glmS (N2603_22655), glmS (N2603_40710).
  L-Glutamine => 5-Phosphoribosylamine. 5-Phosphoribosylamine + Diphosphate + L-Glutamate <=> L-Glutamine + 5-Phospho-alpha-D-ribose 1-diphosphate + H2O (R01072, EC 2.4.2.14). Catalysed by amidophosphoribosyltransferase: purF (N2603_25495).
  (S)-1-Pyrroline-5-carboxylate <=> L-Glutamate. (S)-1-Pyrroline-5-carboxylate + NAD+ + 2 H2O <=> L-Glutamate + NADH + H+ (R00707, EC 1.2.1.88). Catalysed by RHH-type transcriptional regulator, proline utilization regulon repressor / proline dehydrogenase / delta 1-pyrroline-5-carboxylate dehydrogenase: putA (N2603_07350).
  (S)-1-Pyrroline-5-carboxylate <=> L-Glutamate. (S)-1-Pyrroline-5-carboxylate + NADP+ + 2 H2O <=> L-Glutamate + NADPH + H+ (R00708, EC 1.2.1.88). Catalysed by RHH-type transcriptional regulator, proline utilization regulon repressor / proline dehydrogenase / delta 1-pyrroline-5-carboxylate dehydrogenase: putA.
  L-Alanine => Pyruvate. L-Alanine + Glyoxylate <=> Pyruvate + Glycine (R00369, EC 2.6.1.44). Catalysed by alanine-glyoxylate transaminase / serine-glyoxylate transaminase / serine-pyruvate transaminase: N2603_02310.
  L-Aspartate <=> L-Asparagine. ATP + L-Aspartate + L-Glutamine + H2O <=> AMP + Diphosphate + L-Asparagine + L-Glutamate (R00578, EC 6.3.5.4). Catalysed by asparagine synthase (glutamine-hydrolysing): asnB (N2603_15145).
  N6-(1,2-Dicarboxyethyl)-AMP => Fumarate. N6-(1,2-Dicarboxyethyl)-AMP <=> Fumarate + AMP (R01083, EC 4.3.2.2). Catalysed by adenylosuccinate lyase: purB (N2603_16720).
  L-Aspartate => N-(L-Arginino)succinate. ATP + L-Citrulline + L-Aspartate <=> AMP + Diphosphate + N-(L-Arginino)succinate (R01954, EC 6.3.4.5). Catalysed by argininosuccinate synthase: argG (N2603_01570).
  N-(L-Arginino)succinate => Fumarate. N-(L-Arginino)succinate <=> Fumarate + L-Arginine (R01086, EC 4.3.2.1). Catalysed by argininosuccinate lyase: argH (N2603_07865).
